Chondroitin sulfate biosynthesis in Enterobius vermicularis

Class: Glycan metabolism. Proteins placed by automatic annotation (unreviewed entries).

Member: protein xylosyltransferase (EC 2.4.2.26). Genes: EVEC_LOCUS3529 (A0A0N4V1J1)
  L-seryl-[protein] + UDP-alpha-D-xylose = 3-O-(beta-D-xylosyl)-L-seryl-[protein] + UDP + H(+) [RHEA:50192]
